Organism: Micromonas pusilla CCMP1545
Source: MpusillaCyc enzyme list, placed on PMN pathways by enzyme name (computationally predicted pathway/genome database)

Reaction steps:
1. H+ + H2O + cytidine => uridine + ammonium (EC 3.5.4.5)
   enzyme: cytidine deaminase, encoded by MICPUC2.EUGENE.0000040534
2. uridine + H2O => D-ribofuranose + uracil (EC 3.2.2.3)
   enzyme: uridine nucleosidase, encoded by E_GW1.5.1198.1
3. 5-phospho-α-D-ribose 1-diphosphate + uracil => diphosphate + UMP (EC 2.4.2.9)
   enzyme: uracil phosphoribosyltransferase, encoded by PM.C_160156, E_GW1.1.618.1
4. uridine + ATP => H+ + UMP + ADP (EC 2.7.1.48)
   enzyme: uridine kinase, encoded by E_GW1.8.600.1, PM.C_160156
   follows step 1
5. cytidine + ATP => CMP + ADP + H+ (EC 2.7.1.48, 2.7.1.213)
   no enzyme is linked to this step in the database
6. ATP + UMP => ADP + UDP (EC 2.7.4.22, 2.7.4.14)
   enzyme: UMP kinase, encoded by MICPUC2.EUGENE.0000031013, E_GW1.13.322.1, GM1.7960_G
7. ATP + UDP => ADP + UTP (EC 2.7.4.6)
   no enzyme is linked to this step in the database
8. ATP + UTP + L-glutamine + H2O => 2 H+ + ADP + phosphate + CTP + L-glutamate (EC 6.3.4.2)
   enzyme: CTP synthetase, gene not recorded
9. ATP + CMP <=> ADP + CDP (EC 2.7.4.14, 2.7.4.25)
   enzyme: CMP kinase, encoded by MICPUC2.EUGENE.0000031013, E_GW1.13.322.1
10. ATP + CDP => ADP + CTP (EC 2.7.4.6)
   no enzyme is linked to this step in the database

Genes (8): MICPUC2.EUGENE.0000040534, E_GW1.5.1198.1, PM.C_160156, E_GW1.1.618.1, E_GW1.8.600.1, MICPUC2.EUGENE.0000031013, E_GW1.13.322.1, GM1.7960_G

This is the pathway superpathway of pyrimidine ribonucleosides salvage

Identifier: PWY-7196
Pathway class: Pyrimidine Nucleotide Salvage
Sub-pathways: CMP phosphorylation; UTP and CTP de novo biosynthesis; pyrimidine nucleobases salvage I; pyrimidine ribonucleosides salvage I; pyrimidine ribonucleosides salvage II
Linked pathways: cytidine -> transport
Evidence in the reference record: computational

Summary (from the reference record of this pathway):
General Background The essential ribonucleoside triphosphates (UTP and CTP) can be synthesized either de novo (see superpathway of pyrimidine ribonucleotides de novo biosynthesis) or by utilizing free pyrimidine bases (uracil and cytosine) or their nucleosides (uridine and cytidine) by importing them from the environment. Both free bases and nucleosides can be imported into the cell by specialized transporters [PMID 8982282, 22616996, 22857534]. On the other hand, nucleotides (which are phosphorylated) can not be imported due to their negative charge, and thus can not be salvaged from the environment. Salvage is very important for many types of organisms and cells. Studies with the plant Arabidopsis thaliana showed that uracil salvage is necessary for early development [PMID 19563437] and that uridine salvage plays a crucial role in photoassimilate allocation and partioning [PMID 21828290]. The inability to salvage uracil caused a light-dependent dramatic pale-green to albino phenotype, dwarfism and the inability to produce viable progeny in loss-of-function mutants [PMID 19563437]. In mammals it is generally accepted that only the liver and kidney maintain de novo pyrimidine and purine synthesis, and supply other tissues and organs, including the brain, with pyrimidine nucleosides (mainly uridine) and purine nucleosides and bases for nucleotide synthesis [PMID 11782482, 15772079, 16769123]. Any of the pyrimidine bases and pyrimidine nucleosides can in theory serve as a total source of pyrimidine for ribonucleoside triphosphates biosynthesis (and subsequently for deoxyribonucleoside triphosphates synthesis). It is well documented that yeast prefer to salvage nucleobases, while animals prefer the salvage of nucleosides. About This Pathway This superpathway combines multiple routes in which some organisms (including bacteria, yeast and plants) can salvage the pyrimidine ribonucleosides cytidine and uridine and convert them to the ribonucleotide UMP, which can serve as a precursor for the synthesis of all other pyrimidine nucleotides. Since most of the salvage enzymes have higher activity with uridine, most of the available cytidine is coverted to uridine by cytidine deaminase, EC 3.5.4.5, cytidine deaminase. Uridine is then converted to UMP in one of two routes. In the first route, this transformation is achieved in a single step by the enzyme uridine kinase (EC 2.7.1.48). In most organisms this enzyme is also active with cytidine, and thus can form CMP as well (although this has not been shown yet for the plant enzymes). In the second route, uridine is first hydrolyzed to the nucleobase uracil by uridine nucleosidase (EC 3.2.2.3), and the nucleobase is phosphoribosylated to UMP by the enzyme uracil phosphoribosyltransferase (EC 2.4.2.9). Mammals have not been included in this superpathway, since they do not have the enzyme uridine nucleosidase and thus can not convert uridine to uracil. They do utilize a nucleoside kinase-based pathway (see pyrimidine nucleobases salvage I).
